Propanoate degradation in Taylorella asinigenitalis MCE3

Class: Organic acid metabolism. Proteins placed by automatic annotation (unreviewed entries).

Member: aconitate hydratase (EC 4.2.1.3); 2-methylisocitrate dehydratase (EC 4.2.1.99). Genes: TASI_0659 (G4QAX1)
  citrate = D-threo-isocitrate [RHEA:10336]
  (2S,3R)-3-hydroxybutane-1,2,3-tricarboxylate = 2-methyl-cis-aconitate + H2O [RHEA:17941]
